FMN biosynthesis in Pseudokineococcus marinus

Class: Cofactor biosynthesis. Proteins placed by automatic annotation (unreviewed entries).

Sub-pathway: FMN from riboflavin (ATP route)
Step 1 of 1: riboflavin kinase (EC 2.7.1.26); FAD synthase (EC 2.7.7.2). Genes: HLB09_09650 (A0A849BL33)
  riboflavin + ATP = FMN + ADP + H(+) [RHEA:14357]
  FMN + ATP + H(+) = FAD + diphosphate [RHEA:17237]
